# Coenzyme metabolism > tetrahydrofolate synthesis > p-aminobenzoate synthesis

Organism: Cyanidioschyzon merolae
Source: MapMan bin assignment (Mercator4 X4, Ensembl Plants 39)

Coenzyme metabolism > tetrahydrofolate synthesis > p-aminobenzoate synthesis > aminodeoxychorismate synthase (1):
CYME_CMO324C

Identifier: 7.5.1
Parent bin: Coenzyme metabolism > tetrahydrofolate synthesis
Child terms with annotated genes: Coenzyme metabolism > tetrahydrofolate synthesis > p-aminobenzoate synthesis > aminodeoxychorismate synthase (1)
